Spermine biosynthesis

Organism: Actinidia chinensis
Source: Plant Reactome R-ACH-1119317; GO: spermine biosynthetic process (GO:0006597)

Inferred computationally, by protein orthology, from the curated rice pathway; names of forms and residue numbers follow that pathway's proteins.

Parent pathway: Amine and polyamine biosynthesis

Steps in order:

1. Adenosylmethionine decarboxylase
AdoMet -> CO2 + dc-AdoMet
Compartment: cytosol
Catalyst: CEY00_Acc10095, adenosylmethionine decarboxylase activity (EC 4.1.1.50)
Where:
  AdoMet = S-adenosyl-L-methionine zwitterion
  dc-AdoMet = S-adenosylmethioninaminium
Leads to: step 2
Leads on, in another pathway, to: Spermidine synthase (in Spermidine biosynthesis)

2. Spermine synthase
dc-AdoMet + SPM -> 5'-methylthioadenosine + SPN
Compartment: cytosol
Catalyst: Homologues of spermidine synthase (LOC_OS06G33710.1), spermine synthase activity (EC 2.5.1.22)
Where:
  SPM = spermidine(3+)
  5'-methylthioadenosine = 5'-S-methyl-5'-thioadenosine
  SPN = spermine(4+)
  Homologues of spermidine synthase (LOC_OS06G33710.1) = any of CEY00_Acc03311, CEY00_Acc20294

Genes (3): CEY00_Acc03311, CEY00_Acc10095, CEY00_Acc20294